Pyridoxal 5'-phosphate salvage in Flavobacterium kingsejongi

Class: Cofactor metabolism. Proteins placed by automatic annotation (unreviewed entries).

Sub-pathway: pyridoxal 5'-phosphate from pyridoxine 5'-phosphate
Step 1 of 1: pyridoxal 5'-phosphate synthase (EC 1.4.3.5). Genes: pdxH (FK004_13355, A0A2S1LUL4)
  pyridoxine 5'-phosphate + O2 = pyridoxal 5'-phosphate + H2O2 [RHEA:15149]
  pyridoxamine 5'-phosphate + O2 + H2O = pyridoxal 5'-phosphate + H2O2 + NH4(+) [RHEA:15817]
